One subsystem of AGORA2 Actinomyces israelii DSM 43320, a genome-scale metabolic model of Actinomyces israelii DSM 43320, version 2.01: 8 reactions and 8 genes.

1. glyoxalate carboligase, EC 4.1.1.47
   2 glyoxylate + H+ → 2-Hydroxy-3-oxopropanoate + CO2  (cytosol)
   Genes: O145_RS04485
   MetaNetX MNXR2736

2. hydroxypyruvate isomerase, EC 5.3.1.22
   3-hydroxypyruvate ⇌ 2-Hydroxy-3-oxopropanoate  (cytosol)
   Genes: O145_RS16195
   MetaNetX MNXR3014

3. tartronate semialdehyde reductase irreversible
   2-Hydroxy-3-oxopropanoate + H+ + NADH → D-glycerate + NAD+  (cytosol)
   Genes: O145_RS00375

4. tartronate semialdehyde reductase, NADP, EC 1.1.1.60
   2-Hydroxy-3-oxopropanoate + H+ + NADPH ⇌ D-glycerate + NADP+  (cytosol)
   Genes: O145_RS00375
   MetaNetX MNXR6034

5. Glyoxylate Oxidase
   glyoxylate + H2O + NAD+ → 2 H+ + NADH + oxalate(2-)  (cytosol)
   Genes: O145_RS08485
   MetaNetX MNXR100304

6. lacaldehyde reductase (S-propane-1,2-diol forming), EC 1.1.1.77
   H+ + (S)-lactaldehyde + NADH ⇌ (S)-propane-1,2-diol + NAD+  (cytosol)
   Genes: O145_RS05400
   Rhea 15936; KEGG R02258; MetaNetX MNXR95714

7. Phosphoglycolate Phosphatase, EC 3.1.3.18
   2-phosphonatoglycolate(3-) + H2O → glycolate + phosphate  (cytosol)
   Genes: O145_RS00220
   MetaNetX MNXR4193

8. L(+)-tartrate dehydratase, EC 4.2.1.32
   L-tartrate → H2O + Oxaloacetate  (cytosol)
   Genes: O145_RS08190 or O145_RS08185
   MetaNetX MNXR8544

Subsystem: Glyoxylate and dicarboxylate metabolism